One subsystem of EMBL GEMs Aquincola tertiaricarbonis MIMtkpLc11, a genome-scale metabolic model of Aquincola tertiaricarbonis MIMtkpLc11: 3 reactions and 2 genes.
The model file names no subsystems; reactions are grouped by the subsystem or pathway that their identifiers have in BiGG, VMH, KEGG or MetaCyc, so a group may be only a fragment of its pathway.

1. HPA permease
   H+ [periplasm] + 3 Hydroxyphenylacetic acid [periplasm] → H+ [cytosol] + 3 Hydroxyphenylacetic acid [cytosol]
   Genes: WP_046111703.1

2. HPA monooxygenase, EC 1.14.14.9
   H+ + NADH + O2 + 3 Hydroxyphenylacetic acid → H2O + NAD+ + 3-4-Dihydroxyphenylacetate  (cytosol)

3. Phenylacetic acid transport via outer membrane porin
   Phenylacetic acid [extracellular space] ⇌ Phenylacetic acid [periplasm]
   Genes: WP_046112037.1

Subsystem: Aromatic Acid Breakdown